Pentose phosphate pathway in Micromonospora craterilacus

Class: Carbohydrate degradation. Proteins placed by automatic annotation (unreviewed entries).

Sub-pathway: D-glyceraldehyde 3-phosphate and beta-D-fructose 6-phosphate from D-ribose 5-phosphate and D-xylulose 5-phosphate (non-oxidative stage)
Step 2 of 3: transaldolase (EC 2.2.1.2). Genes: tal (C1I95_06840, A0A2W2EBQ0)
  D-sedoheptulose 7-phosphate + D-glyceraldehyde 3-phosphate = D-erythrose 4-phosphate + beta-D-fructose 6-phosphate [RHEA:17053]

Sub-pathway: D-ribulose 5-phosphate from D-glucose 6-phosphate (oxidative stage)
Step 1 of 3: glucose-6-phosphate dehydrogenase (NADP(+)) (EC 1.1.1.49); glucose-6-phosphate dehydrogenase [NAD(P)(+)] (EC 1.1.1.363). Genes: zwf (C1I95_20480, A0A2W2DXZ8), zwf (C1I95_06830, A0A2W2G4A3)
  D-glucose 6-phosphate + NADP(+) = 6-phospho-D-glucono-1,5-lactone + NADPH + H(+) [RHEA:15841]
Step 2 of 3: 6-phosphogluconolactonase (EC 3.1.1.31). Genes: pgl (C1I95_06820, A0A2W2EC22)
  6-phospho-D-glucono-1,5-lactone + H2O = 6-phospho-D-gluconate + H(+) [RHEA:12556]
Step 3 of 3: phosphogluconate dehydrogenase (NADP(+)-dependent, decarboxylating) (EC 1.1.1.44). Genes: C1I95_21290 (A0A2W2DRN3)
  6-phospho-D-gluconate + NADP(+) = D-ribulose 5-phosphate + CO2 + NADPH [RHEA:10116]
